FMN biosynthesis in Escherichia coli O139:H28 str. E24377A

Class: Cofactor biosynthesis. Proteins placed by automatic annotation (unreviewed entries).

Sub-pathway: FMN from riboflavin (ATP route)
Step 1 of 1: riboflavin kinase (EC 2.7.1.26); FAD synthase (EC 2.7.7.2). Genes: ribF (EcE24377A_0025, A7ZHB4)
  riboflavin + ATP = FMN + ADP + H(+) [RHEA:14357]
  FMN + ATP + H(+) = FAD + diphosphate [RHEA:17237]
